Organism: Salinisphaera shabanensis E1L3A. Proteins placed by automatic annotation (unreviewed entries).

Sub-pathway: L-cysteine from L-serine
Step 2 of 2: cysteine synthase (EC 2.5.1.47). Genes: cysM (SSPSH_002917, U2FQ75)
  O-acetyl-L-serine + hydrogen sulfide = L-cysteine + acetate [RHEA:14829]

Pathway: L-cysteine biosynthesis (amino-acid biosynthesis) in Salinisphaera shabanensis E1L3A.
